One subsystem of Gut microbiome atlas model msp_0384, a genome-scale metabolic model of unclassified Clostridiales 5 (metagenomic species pangenome msp_0384): 6 reactions.
The model file names no subsystems; reactions are grouped by the subsystem or pathway that their identifiers have in BiGG, VMH, KEGG or MetaCyc, so a group may be only a fragment of its pathway.

1. acetaldehyde:NAD+ oxidoreductase (CoA-acetylating), EC 1.2.1.10
   NAD + CoA + Acetaldehyde → NADH + Acetyl-CoA + H+  (cytosol)

2. L-Phenylalanine:2-oxoglutarate aminotransferase, EC 2.6.1.1, 2.6.1.1, 2.6.1.9, 2.6.1.5, 2.6.1.57, 2.6.1.58, 2.6.1.9
   2-Oxoglutarate + L-Phenylalanine ⇌ L-Glutamate + Phenylpyruvate  (cytosol)

3. Succinyl-CoA:acetyl-CoA C-acyltransferase, EC 2.3.1.16, 2.3.1.174
   CoA + 3-Oxoadipyl-CoA → Acetyl-CoA + Succinyl-CoA  (cytosol)

4. N-Benzoylglycine amidohydrolase, EC 3.5.1.32
   H2O + Hippurate ⇌ Glycine + Benzoate  (cytosol)

5. 2-phenylacetamide amidohydrolase, EC 3.5.1.4
   H2O + H+ + 2-Phenylacetamide ⇌ NH3 + PACT  (cytosol)

6. Phenylacetate:CoA ligase, EC 6.2.1.30
   ATP + CoA + PACT → PPi + AMP + Phenylacetyl-CoA  (cytosol)

Subsystem: Phenylalanine metabolism